L-tryptophan biosynthesis in Idiomarina seosinensis

Class: Amino-acid biosynthesis. Proteins placed by automatic annotation (unreviewed entries).

Sub-pathway: L-tryptophan from chorismate
Step 1 of 5: anthranilate synthase (EC 4.1.3.27). Genes: CWI81_05710 (A0A432ZJ27)
  chorismate + L-glutamine = anthranilate + pyruvate + L-glutamate + H(+) [RHEA:21732]
Step 2 of 5: anthranilate phosphoribosyltransferase (EC 2.4.2.18). Genes: trpD (CWI81_05720, A0A432ZJ88)
  N-(5-phospho-beta-D-ribosyl)anthranilate + diphosphate = 5-phospho-alpha-D-ribose 1-diphosphate + anthranilate [RHEA:11768]
Step 4 of 5: indole-3-glycerol-phosphate synthase (EC 4.1.1.48); phosphoribosylanthranilate isomerase (EC 5.3.1.24). Genes: trpC (CWI81_05725, A0A432ZJB2)
  1-(2-carboxyphenylamino)-1-deoxy-D-ribulose 5-phosphate + H(+) = (1S,2R)-1-C-(indol-3-yl)glycerol 3-phosphate + CO2 + H2O [RHEA:23476]
  N-(5-phospho-beta-D-ribosyl)anthranilate = 1-(2-carboxyphenylamino)-1-deoxy-D-ribulose 5-phosphate [RHEA:21540]
Step 5 of 5: tryptophan synthase (EC 4.2.1.20). Genes: trpB (CWI81_05730, A0A432ZIW9), trpA (CWI81_05735, A0A432ZJ34)
  (1S,2R)-1-C-(indol-3-yl)glycerol 3-phosphate + L-serine = D-glyceraldehyde 3-phosphate + L-tryptophan + H2O [RHEA:10532]
